L-methionine biosynthesis via de novo pathway in Epilithonimonas zeae

Class: Amino-acid biosynthesis. Proteins placed by automatic annotation (unreviewed entries).

Sub-pathway: L-homocysteine from O-succinyl-L-homoserine
Step 1 of 1. Genes: metZ (SAMN05444409_3041, A0A1N6IVC8)
  O-succinyl-L-homoserine + hydrogen sulfide = L-homocysteine + succinate [RHEA:27826]

Sub-pathway: L-homoserine from L-aspartate
Step 1 of 3: aspartate kinase (EC 2.7.2.4). Genes: SAMN05444409_2410 (A0A1N6HE12)
  L-aspartate + ATP = 4-phospho-L-aspartate + ADP [RHEA:23776]
Step 1 of 3: aspartate kinase (EC 2.7.2.4); homoserine dehydrogenase (EC 1.1.1.3). Genes: SAMN05444409_2144 (A0A1N6GZ57)
  L-aspartate + ATP = 4-phospho-L-aspartate + ADP [RHEA:23776]
  L-homoserine + NAD(+) = L-aspartate 4-semialdehyde + NADH + H(+) [RHEA:15757]
  L-homoserine + NADP(+) = L-aspartate 4-semialdehyde + NADPH + H(+) [RHEA:15761]
Step 2 of 3: aspartate-semialdehyde dehydrogenase (EC 1.2.1.11). Genes: asd (SAMN05444409_2649, A0A1N6IGP7)
  L-aspartate 4-semialdehyde + phosphate + NADP(+) = 4-phospho-L-aspartate + NADPH + H(+) [RHEA:24284]
Step 3 of 3: homoserine dehydrogenase (EC 1.1.1.3). Genes: SAMN05444409_3040 (A0A1N6IVB6)
  L-homoserine + NAD(+) = L-aspartate 4-semialdehyde + NADH + H(+) [RHEA:15757]
  L-homoserine + NADP(+) = L-aspartate 4-semialdehyde + NADPH + H(+) [RHEA:15761]

Sub-pathway: L-methionine from L-homocysteine (MetH route)
Step 1 of 1: methionine synthase (EC 2.1.1.13). Genes: SAMN05444409_3043 (A0A1N6IVF3)
  (6S)-5-methyl-5,6,7,8-tetrahydrofolate + L-homocysteine = (6S)-5,6,7,8-tetrahydrofolate + L-methionine [RHEA:11172]
